mRNA surveillance pathway - Verticillium dahliae
KEGG pathway vda03015
Organism: Verticillium dahliae (Eukaryotes > Fungi > Ascomycetes > Sordariomycetes)
Projected from a reference pathway through KEGG orthologs, so not all of it need apply to this organism.
Class: Genetic Information Processing > Translation

The mRNA surveillance pathway is a quality control mechanism that detects and degrades abnormal mRNAs. These pathways include nonsense-mediated mRNA decay (NMD), nonstop mRNA decay (NSD), and no-go decay (NGD). NMD is a mechanism that eliminates mRNAs containing premature translation-termination codons (PTCs). In vertebrates, PTCs trigger efficient NMD when located upstream of an exon junction complex (EJC). Upf3, together with Upf1 and Upf2, may signal the presence of the PTC to the 5'end of the transcript, resulting in decapping and rapid exonucleolytic digestion of the mRNA. In the NSD pathway, which targets mRNAs lacking termination codons, the ribosome is believed to translate through the 3' untranslated region and stall at the end of the poly(A) tail. NSD involves an eRF3-like protein, Ski7p, which is hypothesized to bind the empty A site of the ribosome and recruit the exosome to degrade the mRNA from the 3' end. NGD targets mRNAs with stalls in translation elongation for endonucleolytic cleavage in a process involving the Dom34 and Hbs1 proteins.

## Interactions and regulation (reference wiring, genes placed by orthology)
- Key: -> activation, -| inhibition, => induced expression, =| repressed expression, --- binding, -+- dissociation, ..> indirect effect, -/- lost interaction, ... state change.
- VDAG_08432 [NCBP1] --- VDAG_05874 [NCBP2]; VDAG_00276 [UPF1]
- VDAG_07989 [CLP1] --- VDAG_06770 [PCF11]
- the complex of VDAG_08160 [FIP1L1] + VDAG_06928 [CPSF3] + VDAG_09937 [CPSF2] + VDAG_06137 [CPSF1] + VDAG_06824 [CPSF4] --- the complex of VDAG_06445 [PFS2] + VDAG_06643 [WDR82] + VDAG_00026 [MPE1] + VDAG_06057 [PPP1C]/VDAG_06422 [PPP1C]
- VDAG_03152 [NXF] --- VDAG_09973 [NXT1_2]
- VDAG_03300 [SYMPK] --- the complex of VDAG_04254 [CSTF2] + VDAG_09844 [CSTF3]
- VDAG_00125 [MSI] --- VDAG_01629 [PABPC]
- VDAG_05953 [ETF1] --- the complex of VDAG_00276 [UPF1] + VDAG_00377 [UPF2] + VDAG_02020 [UPF3]
- the complex of VDAG_00276 [UPF1] + VDAG_00377 [UPF2] + VDAG_02020 [UPF3] --- VDAG_07445 [ERF3]
- VDAG_07445 [ERF3] --- VDAG_01629 [PABPC]
- VDAG_05517 [HBS1] --- VDAG_09658 [PELO]

## Genes
- VDAG_08432: cap binding protein [K12882]
- VDAG_05874: nuclear cap-binding protein subunit 2 [K12883]
- VDAG_02020: hypothetical protein [K14328]
- VDAG_01045: RNA-binding protein 8A [K12876]
- VDAG_07829: Mago nashi protein [K12877]
- VDAG_09310: ATP-dependent RNA helicase FAL1 [K13025; EC 5.6.2.7]
- VDAG_03727: hypothetical protein [K14324]
- VDAG_02725: hypothetical protein [K14325]
- VDAG_04215: RNA binding domain-containing protein [K12881]
- VDAG_08864: hypothetical protein [K12881]
- VDAG_00146: ATP-dependent RNA helicase DBP5 [K18655; EC 5.6.2.7]
- VDAG_01351: nucleoporin GLE1 [K18723]
- VDAG_03152: mRNA export factor mex67 [K14284]
- VDAG_09973: hypothetical protein [K14285]
- VDAG_01780: ATP-dependent RNA helicase SUB2 [K12812; EC 5.6.2.7]
- VDAG_03145: hypothetical protein [K14294]
- VDAG_03004: hypothetical protein [K13171]
- VDAG_05536: mRNA cap methyltransferase [K00565; EC 2.1.1.56]
- VDAG_00074: polyadenylate-binding protein [K14396]
- VDAG_05766: cleavage and polyadenylation specificity factor subunit 5 [K14397]
- VDAG_06621: Poly(A) polymerase pla1 [K14376; EC 2.7.7.19]
- VDAG_07989: Clp1 protein [K14399; EC 2.7.1.78]
- VDAG_06770: hypothetical protein [K14400]
- VDAG_06137: cft-1 [K14401]
- VDAG_09937: cleavage and polyadenylation specificity factor subunit 2 [K14402]
- VDAG_06928: endoribonuclease YSH1 [K14403; EC 3.1.27.-]
- VDAG_06824: mRNA 3'-end-processing protein YTH1 [K14404]
- VDAG_08160: pre-mRNA polyadenylation factor FIP1 [K14405]
- VDAG_00026: MPE1 protein [K15541]
- VDAG_06445: polyadenylation factor subunit 2 [K15542]
- VDAG_06643: WD repeat-containing protein [K14962]
- VDAG_06057: serine/threonine-protein phosphatase PP-Z [K06269; EC 3.1.3.16]
- VDAG_06422: serine/threonine-protein phosphatase PP1 [K06269; EC 3.1.3.16]
- VDAG_01018: RNA polymerase II subunit
- VDAG_04254: RNA-binding protein [K14407]
- VDAG_09844: mRNA 3'-end-processing protein RNA14 [K14408]
- VDAG_03300: hypothetical protein [K06100]
- VDAG_00125: nuclear polyadenylated RNA-binding protein [K14411]
- VDAG_01629: polyadenylate-binding protein [K13126]
- VDAG_05953: eukaryotic peptide chain release factor subunit 1 [K03265]
- VDAG_07445: eukaryotic peptide chain release factor GTP-binding subunit [K03267]
- VDAG_00276: ATP-dependent helicase NAM7 [K14326; EC 5.6.2.5, 5.6.2.3]
- VDAG_00377: nonsense-mediated mRNA decay protein [K14327]
- VDAG_00542: serine/threonine-protein phosphatase PP2A catalytic subunit [K04382; EC 3.1.3.16]
- VDAG_06381: protein phosphatase PP2A regulatory subunit [K03456]
- VDAG_08848: protein phosphatase PP2A regulatory subunit [K04354]
- VDAG_01277: serine/threonine protein phosphatase 2A [K11584]
- VDAG_05517: elongation factor 1-alpha [K14416]
- VDAG_09658: pelota [K06965]
